One subsystem of AGORA2 Kallipyga gabonensis DSM 100575, a genome-scale metabolic model of Kallipyga gabonensis DSM 100575, version 2.01: 6 reactions and 2 genes.
Reactions are grouped by the subsystem they have in other AGORA2 strains.

- Water + IMP -> Inosine + hydrogenphosphate in the cytoplasm. 5-Nucleotidase (IMP) (EC 3.1.3.5, 3.1.3.99), encoded by BN2373_RS06050. Rhea 27721; KEGG R01126; MetaNetX MNXR102030.
- Inosine + hydrogenphosphate <-> Hypoxanthine + alpha-D-Ribose 1-phosphate in the cytoplasm. Purine-Nucleoside Phosphorylase (Inosine) (EC 2.4.2.1, 2.4.2.15), encoded by BN2373_RS04580. Rhea 27649; KEGG R01863; MetaNetX MNXR103347.
- Deoxyinosine + hydrogenphosphate <-> 2-Deoxy-D-ribose 1-phosphate + Hypoxanthine in the cytoplasm. Purine-Nucleoside Phosphorylase (Deoxyinosine) (EC 2.4.2.1, 2.4.2.4), encoded by BN2373_RS04580. Rhea 27753; KEGG R02748; MetaNetX MNXR103348.
- 2-deoxyadenosine + hydrogenphosphate <-> 2-Deoxy-D-ribose 1-phosphate + Adenine in the cytoplasm. Purine-Nucleoside Phosphorylase (Deoxyadenosine) (EC 2.4.2.1), encoded by BN2373_RS04580. Rhea 27745; KEGG R02557; MetaNetX MNXR103344.
- Deoxyguanosine + hydrogenphosphate <-> 2-Deoxy-D-ribose 1-phosphate + Guanine in the cytoplasm. Purine-Nucleoside Phosphorylase (Deoxyguanosine) (EC 2.4.2.1, 2.4.2.4), encoded by BN2373_RS04580. Rhea 27741; KEGG R01969; MetaNetX MNXR103346.
- Guanosine + hydrogenphosphate <-> Guanine + alpha-D-Ribose 1-phosphate in the cytoplasm. Purine-Nucleoside Phosphorylase (Guanosine) (EC 2.4.2.1, 2.4.2.15), encoded by BN2373_RS04580. Rhea 13236; KEGG R02147; MetaNetX MNXR103345.

Subsystem: Purine catabolism